EMBL GEMs Chromobacterium amazonense DSM 26508: Membrane Lipid Metabolism
Organism: Chromobacterium amazonense DSM 26508
59 reactions and 28 genes.
The model file names no subsystems; reactions are grouped by the subsystem or pathway that their identifiers have in BiGG, VMH, KEGG or MetaCyc, so a group may be only a fragment of its pathway.

1. Acyl-CoA dehydrogenase (butanoyl-CoA), EC 1.3.99.3
   Butanoyl-CoA + FAD <=> Crotonoyl-CoA + FADH2  (cytosol)
   Genes: WP_071108462.1 or WP_071109179.1 or WP_071109280.1 or WP_071110362.1 or WP_071110463.1 or WP_071110892.1

2. 3-hydroxyacyl-CoA dehydratase (3-hydroxybutanoyl-CoA), EC 4.2.1.55
   (S)-3-Hydroxybutanoyl-CoA <=> Crotonoyl-CoA + H2O  (cytosol)
   Genes: WP_071108423.1 or WP_071108610.1

3. Acyl-CoA dehydrogenase (hexanoyl-CoA), EC 1.3.99.3
   FAD + Hexanoyl-CoA (n-C6:0CoA) <=> FADH2 + Trans-Hex-2-enoyl-CoA  (cytosol)
   Genes: WP_071108462.1 or WP_071109179.1 or WP_071109280.1 or WP_071110362.1 or WP_071110463.1 or WP_071110892.1

4. 3-hydroxyacyl-CoA dehydratase (3-hydroxyhexanoyl-CoA), EC 4.2.1.74
   (S)-3-Hydroxyhexanoyl-CoA <=> H2O + Trans-Hex-2-enoyl-CoA  (cytosol)
   Genes: WP_071108423.1 or WP_071108610.1

5. Acyl-CoA dehydrogenase (octanoyl-CoA), EC 1.3.99.3
   FAD + Octanoyl-CoA (n-C8:0CoA) <=> FADH2 + Trans-Oct-2-enoyl-CoA  (cytosol)
   Genes: WP_071108462.1 or WP_071109179.1 or WP_071109280.1 or WP_071110362.1 or WP_071110463.1 or WP_071110892.1

6. 3-hydroxyacyl-CoA dehydratase (3-hydroxyoctanoyl-CoA), EC 4.2.1.74
   (S)-3-Hydroxyoctanoyl-CoA <=> H2O + Trans-Oct-2-enoyl-CoA  (cytosol)
   Genes: WP_071108423.1 or WP_071108610.1

7. Acyl-CoA dehydrogenase (dodecanoyl-CoA), EC 1.3.99.3
   Dodecanoyl-CoA (n-C12:0CoA) + FAD => Trans-Dodec-2-enoyl-CoA + FADH2  (cytosol)
   Genes: WP_071108462.1 or WP_071109179.1 or WP_071109280.1 or WP_071110362.1 or WP_071110463.1 or WP_071110892.1

8. 3-hydroxyacyl-CoA dehydratase (3-hydroxydodecanoyl-CoA), EC 4.2.1.74
   (S)-3-Hydroxydodecanoyl-CoA <=> Trans-Dodec-2-enoyl-CoA + H2O  (cytosol)
   Genes: WP_071108423.1 or WP_071108610.1

9. Acyl-CoA dehydrogenase (tetradecanoyl-CoA), EC 1.3.99.3
   FAD + Tetradecanoyl-CoA (n-C14:0CoA) <=> FADH2 + Trans-Tetradec-2-enoyl-CoA  (cytosol)
   Genes: WP_071108462.1 or WP_071109179.1 or WP_071109280.1 or WP_071110362.1 or WP_071110463.1 or WP_071110892.1

10. 3-cis-2-trans-enoyl-CoA isomerase, EC 5.3.3.8
   Tetradecenoyl-CoA (n-C14:1CoA) <=> Trans-Tetradec-2-enoyl-CoA  (cytosol)
   Genes: WP_071108423.1 or WP_071108610.1 or WP_071109644.1

11. 3-hydroxyacyl-CoA dehydratase (3-hydroxytetradecanoyl-CoA), EC 4.2.1.74
   (S)-3-Hydroxytetradecanoyl-CoA <=> H2O + Trans-Tetradec-2-enoyl-CoA  (cytosol)
   Genes: WP_071108423.1 or WP_071108610.1

12. Acyl-CoA dehydrogenase (octadecanoyl-CoA)
   FAD + Stearoyl-CoA (n-C18:0CoA) <=> FADH2 + Trans-Octadec-2-enoyl-CoA  (cytosol)
   Genes: WP_071108462.1 or WP_071109179.1 or WP_071109280.1 or WP_071110362.1 or WP_071110463.1 or WP_071110892.1

13. 3-cis-2-trans-enoyl-CoA isomerase, EC 5.3.3.8
   Octadecenoyl-CoA (n-C18:1CoA) <=> Trans-Octadec-2-enoyl-CoA  (cytosol)
   Genes: WP_071108423.1 or WP_071108610.1 or WP_071109644.1

14. 3-hydroxyacyl-CoA dehydratase (3-hydroxyoctadecanoyl-CoA), EC 4.2.1.134
   (S)-3-Hydroxyoctadecanoyl-CoA <=> H2O + Trans-Octadec-2-enoyl-CoA  (cytosol)
   Genes: WP_071108423.1 or WP_071108610.1

15. 3-cis-2-trans-enoyl-CoA isomerase, EC 5.3.3.8
   Hexadecenoyl-CoA (n-C16:1CoA) <=> Trans-Hexadec-2-enoyl-CoA  (cytosol)
   Genes: WP_071108423.1 or WP_071108610.1 or WP_071109644.1

16. Acyl-CoA dehydrogenase (hexadecanoyl-CoA), EC 1.3.99.3
   FAD + Palmitoyl-CoA (n-C16:0CoA) <=> FADH2 + Trans-Hexadec-2-enoyl-CoA  (cytosol)
   Genes: WP_071108462.1 or WP_071109179.1 or WP_071109280.1 or WP_071110362.1 or WP_071110463.1 or WP_071110892.1

17. 3-hydroxyacyl-CoA dehydratase (3-hydroxyhexadecanoyl-CoA), EC 4.2.1.74
   (S)-3-Hydroxyhexadecanoyl-CoA <=> H2O + Trans-Hexadec-2-enoyl-CoA  (cytosol)
   Genes: WP_071108423.1 or WP_071108610.1

18. Acetyl-CoA C-acetyltransferase, EC 2.3.1.9
   2 Acetyl-CoA <=> Acetoacetyl-CoA + CoA  (cytosol)
   Genes: WP_071110466.1

19. 3-hydroxyacyl-CoA dehydrogenase (acetoacetyl-CoA), EC 1.1.1.35
   Acetoacetyl-CoA + H+ + NADH <=> (S)-3-Hydroxybutanoyl-CoA + NAD+  (cytosol)
   Genes: WP_071108464.1

20. 3-hydroxyacyl-CoA dehydrogenase (acetoacetyl-CoA), EC 1.1.1.35
   (S)-3-Hydroxybutanoyl-CoA + NAD+ => Acetoacetyl-CoA + H+ + NADH  (cytosol)
   Genes: WP_071109644.1

21. 3-ketoacyl-CoA thiolase, EC 2.3.1.9
   Acetoacetyl-CoA + CoA => 2 Acetyl-CoA  (cytosol)
   Genes: WP_071108466.1

22. Acetyl-CoA C-acyltransferase (butanoyl-CoA) (r), EC 2.3.1.9
   Acetyl-CoA + Butanoyl-CoA <=> 3-Oxohexanoyl-CoA + CoA  (cytosol)
   Genes: WP_071110466.1

23. 3-hydroxyacyl-CoA dehydrogenase (3-oxohexanoyl-CoA), EC 1.1.1.35
   3-Oxohexanoyl-CoA + H+ + NADH <=> (S)-3-Hydroxyhexanoyl-CoA + NAD+  (cytosol)
   Genes: WP_071108464.1 or WP_071110592.1

24. 3-hydroxyacyl-CoA dehydrogenase (3-oxohexanoyl-CoA), EC 1.1.1.35
   (S)-3-Hydroxyhexanoyl-CoA + NAD+ => 3-Oxohexanoyl-CoA + H+ + NADH  (cytosol)
   Genes: WP_071109644.1

25. Acetyl-CoA C-acyltransferase (hexanoyl-CoA) (r), EC 2.3.1.9
   Acetyl-CoA + Hexanoyl-CoA (n-C6:0CoA) <=> 3-Oxooctanoyl-CoA + CoA  (cytosol)
   Genes: WP_071110466.1

26. 3-hydroxyacyl-CoA dehydrogenase (3-oxooctanoyl-CoA), EC 1.1.1.35
   3-Oxooctanoyl-CoA + H+ + NADH <=> (S)-3-Hydroxyoctanoyl-CoA + NAD+  (cytosol)
   Genes: WP_071108464.1 or WP_071110592.1

27. 3-hydroxyacyl-CoA dehydrogenase (3-oxooctanoyl-CoA), EC 1.1.1.35
   (S)-3-Hydroxyoctanoyl-CoA + NAD+ => 3-Oxooctanoyl-CoA + H+ + NADH  (cytosol)
   Genes: WP_071109644.1

28. Acetyl-CoA C-acyltransferase (octanoyl-CoA) (r), EC 2.3.1.9
   Acetyl-CoA + Octanoyl-CoA (n-C8:0CoA) <=> 3-Oxodecanoyl-CoA + CoA  (cytosol)
   Genes: WP_071110466.1

29. 3-hydroxyacyl-CoA dehydrogenase (3-oxodecanoyl-CoA), EC 1.1.1.35
   3-Oxodecanoyl-CoA + H+ + NADH <=> (S)-3-Hydroxydecanoyl-CoA + NAD+  (cytosol)
   Genes: WP_071108464.1 or WP_071110592.1

30. 3-hydroxyacyl-CoA dehydratase (3-hydroxydecanoyl-CoA), EC 4.2.1.74
   (S)-3-Hydroxydecanoyl-CoA <=> Trans-Dec-2-enoyl-CoA + H2O  (cytosol)
   Genes: WP_071108423.1 or WP_071108610.1

31. Acyl-CoA dehydrogenase (decanoyl-CoA), EC 1.3.99.3
   Decanoyl-CoA (n-C10:0CoA) + FAD <=> Trans-Dec-2-enoyl-CoA + FADH2  (cytosol)
   Genes: WP_071108462.1 or WP_071109179.1 or WP_071109280.1 or WP_071110362.1 or WP_071110463.1 or WP_071110892.1

32. 3-hydroxyacyl-CoA dehydrogenase (3-oxodecanoyl-CoA), EC 1.1.1.35
   (S)-3-Hydroxydecanoyl-CoA + NAD+ => 3-Oxodecanoyl-CoA + H+ + NADH  (cytosol)
   Genes: WP_071109644.1

33. Acetyl-CoA C-acyltransferase (dodecanoyl-CoA) (r), EC 2.3.1.9
   Acetyl-CoA + Dodecanoyl-CoA (n-C12:0CoA) <=> 3-Oxotetradecanoyl-CoA + CoA  (cytosol)
   Genes: WP_071110466.1

34. 3-hydroxyacyl-CoA dehydrogenase (3-oxotetradecanoyl-CoA), EC 1.1.1.35
   3-Oxotetradecanoyl-CoA + H+ + NADH <=> (S)-3-Hydroxytetradecanoyl-CoA + NAD+  (cytosol)
   Genes: WP_071108464.1 or WP_071110592.1

35. 3-hydroxyacyl-CoA dehydrogenase (3-oxotetradecanoyl-CoA), EC 1.1.1.35
   (S)-3-Hydroxytetradecanoyl-CoA + NAD+ => 3-Oxotetradecanoyl-CoA + H+ + NADH  (cytosol)
   Genes: WP_071109644.1

36. Acetyl-CoA C-acyltransferase (tetradecanoyl-CoA) (r), EC 2.3.1.9
   Acetyl-CoA + Tetradecanoyl-CoA (n-C14:0CoA) <=> 3-Oxohexadecanoyl-CoA + CoA  (cytosol)
   Genes: WP_071110466.1

37. 3-hydroxyacyl-CoA dehydrogenase (3-oxohexadecanoyl-CoA), EC 1.1.1.35
   3-Oxohexadecanoyl-CoA + H+ + NADH <=> (S)-3-Hydroxyhexadecanoyl-CoA + NAD+  (cytosol)
   Genes: WP_071108464.1 or WP_071110592.1

38. 3-hydroxyacyl-CoA dehydrogenase (3-oxohexadecanoyl-CoA), EC 1.1.1.35
   (S)-3-Hydroxyhexadecanoyl-CoA + NAD+ => 3-Oxohexadecanoyl-CoA + H+ + NADH  (cytosol)
   Genes: WP_071109644.1

39. Acetyl-CoA acyltransferase (hexadecanoyl-CoA), (r)
   3-Oxooctadecanoyl-CoA + CoA <=> Acetyl-CoA + Palmitoyl-CoA (n-C16:0CoA)  (cytosol)

40. Acetyl-CoA carboxylase, EC 6.4.1.2
   Acetyl-CoA + ATP + Bicarbonate => ADP + H+ + Malonyl-CoA + Phosphate  (cytosol)
   Genes: WP_043623221.1 and WP_043623553.1 and WP_071108455.1 and WP_071109628.1

41. Malonyl-CoA-ACP transacylase, EC 2.3.1.86
   Acyl carrier protein + Malonyl-CoA <=> CoA + Malonyl-[acyl-carrier protein]  (cytosol)
   Genes: WP_071109555.1 or (WP_043620875.1 and WP_071109555.1)

42. Fatty acid biosynthesis (n-C12:0)
   Acetoacetyl-ACP + 14 H+ + 4 Malonyl-[acyl-carrier protein] + 10 NADPH => 4 Acyl carrier protein + 4 CO2 + Dodecanoyl-ACP (n-C12:0ACP) + 5 H2O + 10 NADP+  (cytosol)
   Genes: WP_043620878.1 and WP_043624953.1 and WP_043625557.1 and WP_071109556.1

43. Acetyl-CoA ACP transacylase, EC 2.3.1.86
   Acyl carrier protein + Acetyl-CoA <=> Acetyl-ACP + CoA  (cytosol)
   Genes: WP_071109554.1 or WP_071109556.1 or WP_071109702.1 or (WP_043620875.1 and WP_071109554.1)

44. Beta-ketoacyl-ACP synthase, EC 2.3.1.86
   Acetyl-ACP + H+ + Malonyl-[acyl-carrier protein] => Acyl carrier protein + Acetoacetyl-ACP + CO2  (cytosol)
   Genes: WP_071109556.1 or WP_071109702.1

45. Fatty acid biosynthesis (n-C14:0)
   Acetoacetyl-ACP + 17 H+ + 5 Malonyl-[acyl-carrier protein] + 12 NADPH => 5 Acyl carrier protein + 5 CO2 + 6 H2O + Myristoyl-ACP (n-C14:0ACP) + 12 NADP+  (cytosol)
   Genes: WP_043620878.1 and WP_043624953.1 and WP_043625557.1 and WP_071109556.1

46. Phosphatidic acid synthase (Ecoli)
   Glycerol 3-phosphate + 0.14 Cis-hexadec-9-enoyl-[acyl-carrier protein] (n-C16:1) + 0.04 Myristoyl-ACP (n-C14:0ACP) + Cis-octadec-11-enoyl-[acyl-carrier protein] (n-C18:1) + 0.72 Palmitoyl-ACP (n-C16:0ACP) + 0.1 Cis-tetradec-7-enoyl-[acyl-carrier protein] (n-C14:1) => 2 Acyl carrier protein + 0.02 Phosphatidate (E.coli)  (cytosol)

47. CDP-Diacylglycerol synthetase (Ecoli)
   CTP + H+ + 0.02 Phosphatidate (E.coli) <=> Diphosphate + 0.02 CDPdiacylglycerol (E coli)  (cytosol)

48. CDP-Diacylglycerol pyrophostatase (Ecoli)
   H2O + 0.02 CDPdiacylglycerol (E coli) => CMP + 2 H+ + 0.02 Phosphatidate (E.coli)  (cytosol)
   Genes: WP_071108678.1

49. Phosphatidylserine syntase (Ecoli)
   L-Serine + 0.02 CDPdiacylglycerol (E coli) <=> CMP + H+ + 0.02 Phosphatidylserine (Ecoli)  (cytosol)
   Genes: WP_071109198.1

50. Phosphatidylserine decarboxylase (Ecoli), EC 4.1.1.65
   H+ + 0.02 Phosphatidylserine (Ecoli) => CO2 + 0.02 Phosphatidylethanolamine (ecoli)  (cytosol)
   Genes: WP_071110012.1

51. Fatty acid biosynthesis (n-C16:0)
   Acetoacetyl-ACP + 20 H+ + 6 Malonyl-[acyl-carrier protein] + 14 NADPH => 6 Acyl carrier protein + 6 CO2 + 7 H2O + 14 NADP+ + Palmitoyl-ACP (n-C16:0ACP)  (cytosol)
   Genes: WP_043620878.1 and WP_043624953.1 and WP_043625557.1 and WP_071109556.1

52. 3-hydroxy-myristoyl-ACP synthesis
   Dodecanoyl-ACP (n-C12:0ACP) + 2 H+ + Malonyl-[acyl-carrier protein] + NADPH => (R)-3-Hydroxytetradecanoyl-[acyl-carrier protein] + Acyl carrier protein + CO2 + NADP+  (cytosol)
   Genes: WP_043620878.1 and WP_071109556.1

53. Beta-ketoacyl-ACP synthase (2), EC 2.3.1.180
   Acetyl-CoA + H+ + Malonyl-[acyl-carrier protein] => Acetoacetyl-ACP + CO2 + CoA  (cytosol)
   Genes: WP_071109554.1 or WP_071109556.1 or WP_071109702.1

54. Malonyl-ACP decarboxylase, EC 4.1.1.87
   H+ + Malonyl-[acyl-carrier protein] => Acetyl-ACP + CO2  (cytosol)
   Genes: WP_071109556.1 or WP_071109702.1

55. Acetyl-CoA C-acyltransferase (decanoyl-CoA) (r), EC 2.3.1.9
   3-Oxododecanoyl-CoA + CoA => Acetyl-CoA + Decanoyl-CoA (n-C10:0CoA)  (cytosol)
   Genes: WP_071110466.1

56. 3-hydroxyacyl-CoA dehydrogenase (3-oxododecanoyl-CoA), EC 1.1.1.35
   3-Oxododecanoyl-CoA + H+ + NADH <=> (S)-3-Hydroxydodecanoyl-CoA + NAD+  (cytosol)
   Genes: WP_071108464.1 or WP_071110592.1

57. 3-hydroxyacyl-CoA dehydrogenase (3-oxododecanoyl-CoA), EC 1.1.1.35
   (S)-3-Hydroxydodecanoyl-CoA + NAD+ => 3-Oxododecanoyl-CoA + H+ + NADH  (cytosol)
   Genes: WP_071109644.1

58. 3-hydroxyacyl-CoA dehydrogenase (3-oxooctadecanoyl-CoA), peroxisomal, EC 1.1.1.35
   3-Oxooctadecanoyl-CoA + H+ + NADH <=> (S)-3-Hydroxyoctadecanoyl-CoA + NAD+  (cytosol)
   Genes: WP_071108464.1

59. 3-hydroxyacyl-CoA dehydrogenase (3-oxooctadecanoyl-CoA), EC 1.1.1.35
   (S)-3-Hydroxyoctadecanoyl-CoA + NAD+ => 3-Oxooctadecanoyl-CoA + H+ + NADH  (cytosol)
   Genes: WP_071109644.1

Genes: WP_071110466.1, WP_043623221.1, WP_043623553.1, WP_071108455.1, WP_071109628.1, WP_071108462.1, WP_071109179.1, WP_071109280.1, WP_071110362.1, WP_071110463.1, WP_071110892.1, WP_071109554.1, WP_071109556.1, WP_071109702.1, WP_043620875.1, WP_043620878.1, WP_043624953.1, WP_043625557.1, WP_071108678.1, WP_071108423.1, WP_071108610.1, WP_071109644.1, WP_071108464.1, WP_071110592.1, WP_071108466.1, WP_071109555.1, WP_071110012.1, WP_071109198.1